Organism: Chenopodium quinoa
Source: MapMan bin assignment (MapMan store resource 546)

Genes assigned to this bin (2):
- aur62025017-ra
- aur62034308-ra

MapMan bin: Cell division > cell cycle organisation > chromatin condensation > condensin I/II complex > condensin-II-specific components > component CAP-D2B
Identifier: 13.2.2.1.4.1
Parent bin: Cell division > cell cycle organisation > chromatin condensation > condensin I/II complex > condensin-II-specific components
